Starch and sucrose metabolism in Theileria annulata strain Ankara
Subsystem of Path2Models BMID000000141735, a genome-scale metabolic model of Theileria annulata strain Ankara. It holds 6 reactions and 4 genes.
The model assigns no subsystems; reactions are grouped by the KEGG pathway of their KEGG reaction, so a group may be only a fragment of its pathway. Arrows are two-way because the pipeline did not curate directions.

1. alpha-D-Glucose 6-phosphate ketol-isomerase (MNXR35757_i), EC 5.3.1.9
   beta-D-fructofuranose 6-phosphate(2-) <-> alpha-D-glucose 6-phosphate(2-)  (intracellular)
   Genes: TA04045
   KEGG R02740

2. ATP:alpha-D-glucose 6-phosphotransferase (MNXR14890_i), EC 2.7.1.1, 2.7.1.2
   H(+) + alpha-D-glucose 6-phosphate(2-) + ADP <-> ATP + alpha-D-glucose  (intracellular)
   Genes: TA19800 or TA19810
   KEGG R01786

3. alpha-D-Glucose 6-phosphate phosphohydrolase (MNXR14892_i), EC 3.1.3.9
   H2O + alpha-D-glucose 6-phosphate(2-) <-> phosphate + alpha-D-glucose  (intracellular)
   Genes: TA19800 or TA19810
   KEGG R01788

4. UDPglucose:D-glucose-6-phosphate 1-alpha-D-glucosyltransferase (MNXR59394_i), EC 2.4.1.15
   H(+) + UDP + alpha,alpha-trehalose 6-phosphate(2-) <-> alpha-D-glucose 6-phosphate(2-) + UDP-D-glucose(2-)  (intracellular)
   Genes: TA20125
   KEGG R02737, R06226

5. ATP:D-fructose 6-phosphotransferase (MNXR35952_i), EC 2.7.1.1, 2.7.1.4
   H(+) + ADP + beta-D-fructofuranose 6-phosphate(2-) <-> beta-D-fructofuranose + ATP  (intracellular)
   Genes: TA19800 or TA19810
   KEGG R00760, R00867

6. Trehalose-6-phosphate phosphohydrolase (MNXR5121_i), EC 3.1.3.12
   H2O + alpha,alpha-trehalose 6-phosphate(2-) <-> alpha,alpha-trehalose + phosphate  (intracellular)
   Genes: TA20125
   KEGG R02778, R06228

Genes: TA04045, TA19800, TA19810, TA20125